EMBL GEMs Acidaminococcus timonensis Marseille P2764: Energy Metabolism
Organism: Acidaminococcus timonensis Marseille P2764
3 reactions and 4 genes.
The model file names no subsystems; reactions are grouped by the subsystem or pathway that their identifiers have in BiGG, VMH, KEGG or MetaCyc, so a group may be only a fragment of its pathway.

- 2 Fe3+ [extracellular space] + Ubiquinol [cytosol] -> 2 Fe2+ [extracellular space] + 2 H+ [extracellular space] + Ubiquinone [cytosol]. Quinon:iron(III) oxidoreductase, no gene assigned.
- FADH2 + 2 NAD+ + Ferredoxin (reduced form 4:2) <-> FAD + 2 NADH + Ferredoxin (oxidized form 4:2) in the cytosol. NAD:FAD oxidoreductase, encoded by (BQ5462_RS05055 [WP_071142325_1] and BQ5462_RS08540 [WP_071142911_1]) or (BQ5462_RS08535 [WP_071142910_1] and BQ5462_RS08540 [WP_071142911_1]).
- 3 H+ [cytosol] + NADH [cytosol] + Ubiquinone [cytosol] -> NAD+ [cytosol] + 2 H+ [extracellular space] + Ubiquinol [cytosol]. NADH dehydrogenase, encoded by BQ5462_RS01035 [WP_071141595_1].